Organism: Davidia involucrata
Source: MapMan bin assignment (PLAZA 5.0)

Genes assigned to this bin (1):
- Dinv16309

MapMan bin: Multi-process regulation > phosphatidylinositol and inositol phosphate system > biosynthesis > myo-inositol-1-phosphate synthase (MIPS)
Identifier: 27.5.1.3
Parent bin: Multi-process regulation > phosphatidylinositol and inositol phosphate system > biosynthesis
